AMP biosynthesis via salvage pathway in Alkaliphilus peptidifermentans DSM 18978

Class: Purine metabolism. Proteins placed by automatic annotation (unreviewed entries).

Sub-pathway: AMP from ADP
Step 1 of 1: adenylate kinase (EC 2.7.4.3). Genes: adk (SAMN03080606_04158, A0A1G5L9U7)
  AMP + ATP = 2 ADP [RHEA:12973]

Sub-pathway: AMP from adenine
Step 1 of 1: adenine phosphoribosyltransferase (EC 2.4.2.7). Genes: apt (SAMN03080606_04009, A0A1G5L4N9)
  AMP + diphosphate = 5-phospho-alpha-D-ribose 1-diphosphate + adenine [RHEA:16609]
